Malonyl-CoA biosynthesis in Penicillium nalgiovense

Class: Lipid metabolism. Proteins placed by automatic annotation (unreviewed entries).

Sub-pathway: malonyl-CoA from acetyl-CoA
Step 1 of 1: biotin carboxylase (EC 6.3.4.14); acetyl-CoA carboxylase (EC 6.4.1.2). Genes: PENNAL_c0005G09108 (A0A1V6Z2Y0)
  N(6)-biotinyl-L-lysyl-[protein] + hydrogencarbonate + ATP = N(6)-carboxybiotinyl-L-lysyl-[protein] + ADP + phosphate + H(+) [RHEA:13501]
  hydrogencarbonate + acetyl-CoA + ATP = malonyl-CoA + ADP + phosphate + H(+) [RHEA:11308]
